A KEGG organism pathway
Organism: Helicobacter pullorum (Prokaryotes > Bacteria > Campylobacterota > Helicobacter)
Derived from the reference map by orthology, which does not show that the pathway is active here.
Only part of this genome's gene assignments is listed here.

Genes:
- ppk (NCTC13154_00321): polyphosphate kinase [K00937; EC 2.7.4.1]
- pnp (NCTC13154_01238): polyribonucleotide nucleotidyltransferase [K00962; EC 2.7.7.8]
- eno (NCTC13154_00432): enolase 1/2/3 [K01689; EC 4.2.1.11]
- rho (NCTC13154_00936): transcription termination factor Rho [K03628]
- dnaK (NCTC13154_00245): molecular chaperone DnaK [K04043]
- groL (NCTC13154_00698): chaperonin GroEL [K04077; EC 5.6.1.7]
- deaD (NCTC13154_01591): ATP-dependent RNA helicase DeaD [K05592; EC 5.6.2.7]
- rppH (NCTC13154_01010): putative (di)nucleoside polyphosphate hydrolase [K08311; EC 3.6.1.-]
- rnjA (NCTC13154_01370): ribonuclease J [K12574; EC 3.1.-.-]
- rny (NCTC13154_01515): ribonucrease Y [K18682; EC 3.1.-.-]

This pathway is RNA degradation - Helicobacter pullorum.
KEGG pathway hpul03018
Class: Genetic Information Processing > Folding, sorting and degradation
